Lysine metabolism in Parapedobacter luteus DSM 22899
Subsystem of EMBL GEMs Parapedobacter luteus DSM 22899, a genome-scale metabolic model of Parapedobacter luteus DSM 22899. It holds 16 reactions and 9 genes.
The model file names no subsystems; reactions are grouped by the subsystem or pathway that their identifiers have in BiGG, VMH, KEGG or MetaCyc, so a group may be only a fragment of its pathway.

- L-Lysine + O2 → CO2 + H+ + H2O + 5-Aminopentanamide in the cytosol. Lysine oxygenase (EC 1.13.12.2), no gene assigned.
- H2O + 5-Aminopentanamide → 5-Aminopentanoate + Ammonia in the cytosol. APENTAMAH (EC 3.5.1.30), encoded by WP_079715373.1.
- 2-Oxoglutarate + 5-Aminopentanoate ⇌ L-Glutamate + 5-Oxopentanoate in the cytosol. 5-aminopentanoate:2-oxoglutarate aminotransferase (EC 2.6.1.48), no gene assigned.
- L-Glutamate + 2 Oxoadipate ⇌ 2-Oxoglutarate + L 2 Aminoadipate in the cytosol. 2 aminoadipate transaminase (EC 2.6.1.39), no gene assigned.
- 2-Oxoglutarate + D-Lysine ⇌ D-Glutamate + 6-Amino-2-oxohexanoate in the cytosol. D Lysine2 oxoglutarate aminotransferase, no gene assigned.
- 6-Amino-2-oxohexanoate ⇌ H2O + Delta1-Piperideine-2-carboxylate in the cytosol. PPD2CSPp spontaneous cyclization reaction, no gene assigned.
- H+ + Nicotinamide adenine dinucleotide phosphate - reduced + Delta1-Piperideine-2-carboxylate → Nicotinamide adenine dinucleotide phosphate + L-Pipecolate in the cytosol. L PipecolateNADP 2 oxidoreductase (EC 1.5.1.21), no gene assigned.
- O2 + L-Pipecolate → H+ + Hydrogen peroxide + 2,3,4,5-Tetrahydropyridine-2-carboxylate in the cytosol. L Pipecolateoxygen 1 6 oxidoreductase (EC 1.5.3.7), encoded by WP_079715063.1.
- H+ + H2O + 2,3,4,5-Tetrahydropyridine-2-carboxylate ⇌ L 2 Aminoadipate 6 semialdehyde in the cytosol. AAPSAS (EC 1.2.1.31, 1.4.1.18), no gene assigned.
- H2O + Nicotinamide adenine dinucleotide + L 2 Aminoadipate 6 semialdehyde → 2 H+ + Nicotinamide adenine dinucleotide - reduced + L 2 Aminoadipate in the cytosol. L-aminoadipate-semialdehyde dehydrogenase (NADH) (EC 1.2.1.31), encoded by WP_079717075.1.
- H2O + Nicotinamide adenine dinucleotide + 5-Oxopentanoate → 2 H+ + Nicotinamide adenine dinucleotide - reduced + Glutarate in the cytosol. Glutarate-semialdehyde:NAD+ oxidoreductase (EC 1.2.1.20), encoded by WP_079714969.1 or WP_079716287.1.
- ATP + Coenzyme A + Glutarate → ADP + Phosphate + Glutaryl-CoA in the cytosol. Glutaryl-CoA synthetase (EC 6.2.1.6), encoded by WP_079716714.1.
- Flavin adenine dinucleotide oxidized + H+ + Glutaryl-CoA → Crotonoyl-CoA + CO2 + Flavin adenine dinucleotide reduced in the cytosol. Glutaryl-CoA dehydrogenase (citosol) (EC 1.3.99.7), encoded by WP_079715857.1.
- L-Lysine ⇌ D-Lysine in the cytosol. Lysine racemase (EC 5.1.1.9), no gene assigned.
- H+ + 2 Oxoadipate + Lipoamide → CO2 + S-Glutaryldihydrolipoamide in the cytosol. 2 Oxoadipatelipoamde 2 oxidoreductase decarboxylating and acceptor succinylating (EC 1.2.4.2), encoded by WP_079718279.1.
- Coenzyme A + S-Glutaryldihydrolipoamide → Dihydrolipoamide + Glutaryl-CoA in the cytosol. Glutaryl CoAdihydrolipoamide S succinyltransferase (EC 2.3.1.61), encoded by WP_079718278.1.

Genes: WP_079717075.1, WP_079715373.1, WP_079716714.1, WP_079718278.1, WP_079715857.1, WP_079715063.1, WP_079718279.1, WP_079714969.1, WP_079716287.1